# Phagosome - Rosa chinensis (China rose)
KEGG pathway rcn04145
Organism: Rosa chinensis (China rose) (Eukaryotes > Plants > Eudicots > Rose family)
Derived from the reference map by orthology, which does not show that the pathway is active here.
Class: Cellular Processes > Transport and catabolism

[Interactions and regulation (reference wiring, genes placed by orthology)]
- 112167707 [RAB5A] group (112167707 [RAB5A], 112187650 [RAB5A], 112188453 [RAB5A], 112195461 [RAB5A]) binds 112196284 [PIK3C3].
- 112172444 [RAB7A] group (112172444 [RAB7A], 112173906 [RAB7A], 112189241 [RAB7A], 112190689 [RAB7A]) binds the complex of 112170004 [TUBA] group (112170004 [TUBA], 112176740 [TUBA], 112186103 [TUBA], 112187350 [TUBA], 112202421 [TUBA]) + 112167978 [TUBB] group (112167978 [TUBB], 112168187 [TUBB], 112170512 [TUBB], 112175263 [TUBB], 112177874 [TUBB], 112177983 [TUBB], 112180764 [TUBB], 112193233 [TUBB]).
- 112170004 [TUBA] group binds 112167978 [TUBB] group.

[Genes]
- 112172473: dynamin-2A [K01528; EC 3.6.5.5]
- 112174421: syntaxin-81 [K08492]
- 112174170: 25.3 kDa vesicle transport protein-like [K08517]
- 112190440: 25.3 kDa vesicle transport protein [K08517]
- 112172193: vacuolar protein sorting-associated protein 9A [K20131]
- 112179175: vacuolar protein sorting-associated protein 9A [K20131]
- 112167707: ras-related protein RABF2a [K07887]
- 112187650: ras-related protein Rab5 isoform X1 [K07887]
- 112188453: ras-related protein RHN1 isoform X1 [K07887]
- 112195461: ras-related protein RABF1 [K07887]
- 112196284: phosphatidylinositol 3-kinase, root isoform [K00914; EC 2.7.1.137]
- 112188147: V-type proton ATPase catalytic subunit A [K02145; EC 7.1.2.2]
- 112172250: V-type proton ATPase subunit B2 [K02147]
- 112187295: V-type proton ATPase subunit C [K02148]
- 112188939: V-type proton ATPase subunit D [K02149]
- 112176964: V-type proton ATPase subunit E [K02150]
- 112195357: V-type proton ATPase subunit E2 [K02150]
- 112192891: V-type proton ATPase subunit F [K02151]
- 112169925: V-type proton ATPase subunit G isoform X2 [K02152]
- 112175343: V-type proton ATPase subunit G [K02152]
- 112192913: V-type proton ATPase subunit G [K02152]
- 112164734: V-type proton ATPase subunit e1 [K02153]
- 112164755: V-type proton ATPase subunit e1 [K02153]
- 112164874: V-type proton ATPase subunit a1 isoform X1 [K02154]
- 112170291: V-type proton ATPase subunit a3 [K02154]
- 112173666: V-type proton ATPase subunit a3 isoform X1 [K02154]
- 112189167: V-type proton ATPase subunit d2 [K02146]
- 112185711: V-type proton ATPase subunit H [K02144]
- 112169797: V-type proton ATPase 16 kDa proteolipid subunit [K02155]
- 112169918: V-type proton ATPase 16 kDa proteolipid subunit [K02155]
- 112173695: V-type proton ATPase 16 kDa proteolipid subunit [K02155]
- 112190850: V-type proton ATPase 16 kDa proteolipid subunit [K02155]
- 112199749: V-type proton ATPase 16 kDa proteolipid subunit [K02155]
- 112203534: V-type proton ATPase 16 kDa proteolipid subunit [K02155]
- 112172065: V-type proton ATPase subunit c''2 [K03661]
- 112165214: vacuolar fusion protein MON1 homolog [K20195]
- 112200499: vacuolar fusion protein CCZ1 homolog B isoform X2 [K27045]
- 112172444: ras-related protein Rab7 [K07897; EC 3.6.5.2]
- 112173906: ras-related protein Rab7 [K07897; EC 3.6.5.2]
- 112189241: ras-related protein Rab7 isoform X1 [K07897; EC 3.6.5.2]
- 112190689: ras-related protein Rab7 [K07897; EC 3.6.5.2]
- 112165122: dynein light chain 1, cytoplasmic [K10418]
- 112166358: uncharacterized protein LOC112166358 [K10418]
- 112167417: dynein light chain LC6, flagellar outer arm [K10418]
- 112186612: dynein light chain 1, cytoplasmic [K10418]
- 112188655: dynein light chain 1, cytoplasmic [K10418]
- 112190065: uncharacterized protein LOC112190065 isoform X1 [K10418]
- 112193816: dynein light chain LC6, flagellar outer arm [K10418]
- 112196212: dynein light chain 1, cytoplasmic [K10418]
- 112200419: dynein light chain LC6, flagellar outer arm [K10418]
- 112170004: tubulin alpha chain [K07374]
- 112176740: tubulin alpha chain [K07374]
- 112186103: tubulin alpha-3 chain [K07374]
- 112187350: tubulin alpha-2 chain [K07374]
- 112202421: tubulin alpha-5 chain [K07374]
- 112167978: tubulin beta chain [K07375]
- 112168187: tubulin beta chain [K07375]
- 112170512: tubulin beta chain [K07375]
- 112175263: tubulin beta chain [K07375]
- 112177874: tubulin beta-1 chain [K07375]
- 112177983: tubulin beta-1 chain [K07375]
- 112180764: tubulin beta chain [K07375]
- 112193233: tubulin beta-1 chain [K07375]
- 112189129: vacuolar sorting protein 39 [K20183]
- 112190487: LOW QUALITY PROTEIN: vacuolar sorting protein 39-like [K20183]
- 112185465: vacuolar protein-sorting-associated protein 11 homolog [K20179]
- 112164544: vacuolar protein sorting-associated protein 41 homolog isoform X1 [K20184]
- 112187164: protein VACUOLELESS1 [K20180]
- 112188081: vacuolar sorting protein 18 [K20181]
- 112182342: vacuolar protein-sorting-associated protein 33 homolog [K20182]
- 112173826: putative 1-phosphatidylinositol-3-phosphate 5-kinase FAB1D [K00921; EC 2.7.1.150]
- 112185346: 1-phosphatidylinositol-3-phosphate 5-kinase FAB1B isoform X1 [K00921; EC 2.7.1.150]
- 112189077: 1-phosphatidylinositol-3-phosphate 5-kinase FAB1A [K00921; EC 2.7.1.150]
- 112197507: putative 1-phosphatidylinositol-3-phosphate 5-kinase FAB1C [K00921; EC 2.7.1.150]
- 112193527: cathepsin B-like protease 2 [K01363; EC 3.4.22.1]
- 112164731: protein transport protein Sec61 subunit alpha [K10956]
- 112189085: protein transport protein Sec61 subunit alpha [K10956]
- 112200846: preprotein translocase subunit SCY1, chloroplastic isoform X1 [K10956]
- 112164545: protein transport protein Sec61 subunit beta [K09481]
- 112168207: protein transport protein Sec61 subunit beta [K09481]
- 112171163: protein transport protein Sec61 subunit beta [K09481]
- 112187325: protein transport protein Sec61 subunit beta [K09481]
- 112192236: protein transport protein Sec61 subunit beta [K09481]
- 112197131: protein transport protein Sec61 subunit beta [K09481]
- 112175456: protein transport protein Sec61 subunit gamma [K07342]
- 112178551: protein transport protein Sec61 subunit gamma [K07342]
- 112183329: protein transport protein Sec61 subunit gamma-1 [K07342]
- 112190218: calreticulin-3 [K08057]
- 112192403: calreticulin-3 [K08057]
- 112193807: calreticulin isoform X1 [K08057]
- 112176948: calnexin homolog [K08054]
- 112195933: calnexin homolog [K08054]
- 112172302: rac-like GTP-binding protein RAC1 [K04392]
- 112173840: rac-like GTP-binding protein 5 [K04392]
- 112176621: rac-like GTP-binding protein 3 [K04392]
- 112180580: rac-like GTP-binding protein RAC2 [K04392]
- 112182353: rac-like GTP-binding protein ARAC7 [K04392]
- 112183291: rac-like GTP-binding protein RAC2 [K04392]
- 112184278: rac-like GTP-binding protein ARAC7 [K04392]
- 112187198: rac-like GTP-binding protein ARAC1 [K04392]
- 112189418: rac-like GTP-binding protein ARAC7 [K04392]
- 112190115: rac-like GTP-binding protein ARAC7 [K04392]
- 112195202: rac-like GTP-binding protein ARAC7 [K04392]
- 112182136: beclin-1-like protein [K08334]
- 112200549: UV radiation resistance-associated gene protein isoform X1 [K21249]
- 112189256: serine/threonine-protein kinase VPS15 [K08333; EC 2.7.11.1]
- 112165987: autophagy-related protein 8C-like [K08341]
- 112168301: autophagy-related protein 8C-like [K08341]
- 112180831: autophagy-related protein 8f [K08341]
- 112181857: autophagy-related protein 8f [K08341]
- 112188490: autophagy-related protein 8C-like [K08341]
- 112192253: autophagy-related protein 8i [K08341]
- 112198117: autophagy-related protein 8i [K08341]
- 112170477: cysteine protease ATG4 [K08342; EC 3.4.22.-]
- 112164374: autophagy protein 5-like [K08339]
- 112179374: autophagy protein 5 [K08339]
- 112185298: autophagy protein 5 [K08339]
- 112188419: ubiquitin-like protein ATG12 [K08336]
- 112193146: ubiquitin-like protein ATG12 isoform X1 [K08336]
- 112202459: ubiquitin-like protein ATG12 isoform X1 [K08336]
- 112203715: LOW QUALITY PROTEIN: ubiquitin-like protein ATG12 [K08336]
- 112178672: autophagy-related protein 16 [K17890]
- 112202798: ubiquitin-like modifier-activating enzyme atg7 [K08337]
- 112198006: autophagy-related protein 3 [K08343]
- 112164458: vesicle-associated membrane protein 714 [K08515]
- 112165653: vesicle-associated membrane protein 721 [K08515]
- 112171953: vesicle-associated membrane protein 713 [K08515]
- 112172513: vesicle-associated membrane protein 722 [K08515]
- 112174055: vesicle-associated membrane protein 721 isoform X1 [K08515]
- 112193258: vesicle-associated membrane protein 727 [K08515]
- 112196050: vesicle-associated membrane protein 724 [K08515]
- 112200617: putative vesicle-associated membrane protein 726 [K08515]
- 112196188: voltage-gated hydrogen channel 1 [K22644]
